One subsystem of AGORA2 Paeniclostridium sordellii W10, a genome-scale metabolic model of Paeniclostridium sordellii W10, version 2.01: 4 reactions and 5 genes.
Reactions are grouped by the subsystem they have in other AGORA2 strains.

- Adenine + 5-Phospho-alpha-D-ribose 1-diphosphate -> AMP + Diphosphate in the cytoplasm. Adenine Phosphoribosyltransferase (EC 2.4.2.7, 2.4.2.8), encoded by Paeniclostridium_sordellii_W10__.RAST.CDS.3292. Rhea 16612; KEGG R00190; MetaNetX MNXR95482.
- Guanine + 5-Phospho-alpha-D-ribose 1-diphosphate -> GMP + Diphosphate in the cytoplasm. Guanine Phosphoribosyltransferase (EC 2.4.2.22, 2.4.2.7, 2.4.2.8), encoded by Paeniclostridium_sordellii_W10__.RAST.CDS.2526 or Paeniclostridium_sordellii_W10__.RAST.CDS.2854. Rhea 25427; KEGG R01229; MetaNetX MNXR100409.
- Hypoxanthine + 5-Phospho-alpha-D-ribose 1-diphosphate -> IMP + Diphosphate in the cytoplasm. Hypoxanthine Phosphoribosyltransferase (Hypoxanthine) (EC 2.4.2.8), encoded by Paeniclostridium_sordellii_W10__.RAST.CDS.2854 or Paeniclostridium_sordellii_W10__.RAST.CDS.2526. Rhea 17976; KEGG R01132; MetaNetX MNXR100752.
- 5-Phospho-alpha-D-ribose 1-diphosphate + uracil -> Diphosphate + UMP in the cytoplasm. uracil phosphoribosyltransferase (EC 2.4.2.9), encoded by (Paeniclostridium_sordellii_W10__.RAST.CDS.2600 or Paeniclostridium_sordellii_W10__.RAST.CDS.1308) and Paeniclostridium_sordellii_W10__.RAST.CDS.2600. KEGG R00966; MetaNetX MNXR105142.

Subsystem: Nucleotide salvage pathway